Organism: Cyprinus carpio. Proteins placed by automatic annotation (unreviewed entries).

Member: triacylglycerol lipase (EC 3.1.1.3); hormone-sensitive lipase (EC 3.1.1.79). Genes: ENSCCRG00010010449.1 (A0A8C1IXV3)
  a triacylglycerol + H2O = a diacylglycerol + a fatty acid + H(+) [RHEA:12044]
  1-(9Z-octadecenoyl)-glycerol + H2O = glycerol + (9Z)-octadecenoate + H(+) [RHEA:38487]
  1,2,3-tri-(9Z-octadecenoyl)-glycerol + H2O = di-(9Z)-octadecenoylglycerol + (9Z)-octadecenoate + H(+) [RHEA:38575]
  1,2-di-(9Z-octadecenoyl)-glycerol + (9Z)-octadecenoate + H(+) = 1,2,3-tri-(9Z-octadecenoyl)-glycerol + H2O [RHEA:38379]
  2-(9Z-octadecenoyl)-glycerol + H2O = glycerol + (9Z)-octadecenoate + H(+) [RHEA:38491]
  2-(5Z,8Z,11Z,14Z-eicosatetraenoyl)-glycerol + H2O = glycerol + (5Z,8Z,11Z,14Z)-eicosatetraenoate + H(+) [RHEA:26132]
  all-trans-retinyl hexadecanoate + H2O = all-trans-retinol + hexadecanoate + H(+) [RHEA:13933]
  1-O-hexadecyl-2-acetyl-sn-glycerol + H2O = 1-O-hexadecyl-sn-glycerol + acetate + H(+) [RHEA:38563]
  cholesteryl (9Z-octadecenoate) + H2O = cholesterol + (9Z)-octadecenoate + H(+) [RHEA:33875]
  2,3-di-(9Z)-octadecenoyl-sn-glycerol + H2O = 2-(9Z-octadecenoyl)-glycerol + (9Z)-octadecenoate + H(+) [RHEA:38383]
  1,2-di-(9Z-octadecenoyl)-glycerol + H2O = 2-(9Z-octadecenoyl)-glycerol + (9Z)-octadecenoate + H(+) [RHEA:38659]
  1,3-di-(9Z-octadecenoyl)-glycerol + H2O = 1-(9Z-octadecenoyl)-glycerol + (9Z)-octadecenoate + H(+) [RHEA:39939]
  a diacylglycerol + H2O = a monoacylglycerol + a fatty acid + H(+) [RHEA:32731]
  a monoacylglycerol + H2O = glycerol + a fatty acid + H(+) [RHEA:15245]
  1,2-di-(9Z-octadecenoyl)-sn-glycerol + H2O = (9Z-octadecenoyl)-glycerol + (9Z)-octadecenoate + H(+) [RHEA:39935]
  1,2-di-(9Z-octadecenoyl)-glycerol + H2O = (9Z-octadecenoyl)-glycerol + (9Z)-octadecenoate + H(+) [RHEA:38455]
Member: triacylglycerol lipase (EC 3.1.1.3); hormone-sensitive lipase (EC 3.1.1.79). Genes: lipea (A0A2P1ENB3)
  a triacylglycerol + H2O = a diacylglycerol + a fatty acid + H(+) [RHEA:12044]
  1-(9Z-octadecenoyl)-glycerol + H2O = glycerol + (9Z)-octadecenoate + H(+) [RHEA:38487]
  1,2,3-tri-(9Z-octadecenoyl)-glycerol + H2O = di-(9Z)-octadecenoylglycerol + (9Z)-octadecenoate + H(+) [RHEA:38575]
  1,2-di-(9Z-octadecenoyl)-glycerol + (9Z)-octadecenoate + H(+) = 1,2,3-tri-(9Z-octadecenoyl)-glycerol + H2O [RHEA:38379]
  2-(9Z-octadecenoyl)-glycerol + H2O = glycerol + (9Z)-octadecenoate + H(+) [RHEA:38491]
  2-(5Z,8Z,11Z,14Z-eicosatetraenoyl)-glycerol + H2O = glycerol + (5Z,8Z,11Z,14Z)-eicosatetraenoate + H(+) [RHEA:26132]
  cholesteryl (9Z-octadecenoate) + H2O = cholesterol + (9Z)-octadecenoate + H(+) [RHEA:33875]
  2,3-di-(9Z)-octadecenoyl-sn-glycerol + H2O = 2-(9Z-octadecenoyl)-glycerol + (9Z)-octadecenoate + H(+) [RHEA:38383]
  1,2-di-(9Z-octadecenoyl)-glycerol + H2O = 2-(9Z-octadecenoyl)-glycerol + (9Z)-octadecenoate + H(+) [RHEA:38659]
  1-O-hexadecyl-2-acetyl-sn-glycerol + H2O = 1-O-hexadecyl-sn-glycerol + acetate + H(+) [RHEA:38563]
  1,2-di-(9Z-octadecenoyl)-glycerol + H2O = (9Z-octadecenoyl)-glycerol + (9Z)-octadecenoate + H(+) [RHEA:38455]
  1,2-di-(9Z-octadecenoyl)-sn-glycerol + H2O = (9Z-octadecenoyl)-glycerol + (9Z)-octadecenoate + H(+) [RHEA:39935]
  1,3-di-(9Z-octadecenoyl)-glycerol + H2O = 1-(9Z-octadecenoyl)-glycerol + (9Z)-octadecenoate + H(+) [RHEA:39939]
  a diacylglycerol + H2O = a monoacylglycerol + a fatty acid + H(+) [RHEA:32731]
  a monoacylglycerol + H2O = glycerol + a fatty acid + H(+) [RHEA:15245]
  all-trans-retinyl hexadecanoate + H2O = all-trans-retinol + hexadecanoate + H(+) [RHEA:13933]
Member: triacylglycerol lipase (EC 3.1.1.3); hormone-sensitive lipase (EC 3.1.1.79). Genes: lipeb (A0A4Y5UJ88)
  a triacylglycerol + H2O = a diacylglycerol + a fatty acid + H(+) [RHEA:12044]
  1-(9Z-octadecenoyl)-glycerol + H2O = glycerol + (9Z)-octadecenoate + H(+) [RHEA:38487]
  1,2,3-tri-(9Z-octadecenoyl)-glycerol + H2O = di-(9Z)-octadecenoylglycerol + (9Z)-octadecenoate + H(+) [RHEA:38575]
  1,2-di-(9Z-octadecenoyl)-glycerol + (9Z)-octadecenoate + H(+) = 1,2,3-tri-(9Z-octadecenoyl)-glycerol + H2O [RHEA:38379]
  2-(9Z-octadecenoyl)-glycerol + H2O = glycerol + (9Z)-octadecenoate + H(+) [RHEA:38491]
  2-(5Z,8Z,11Z,14Z-eicosatetraenoyl)-glycerol + H2O = glycerol + (5Z,8Z,11Z,14Z)-eicosatetraenoate + H(+) [RHEA:26132]
  cholesteryl (9Z-octadecenoate) + H2O = cholesterol + (9Z)-octadecenoate + H(+) [RHEA:33875]
  1,2-di-(9Z-octadecenoyl)-sn-glycerol + H2O = (9Z-octadecenoyl)-glycerol + (9Z)-octadecenoate + H(+) [RHEA:39935]
  1-O-hexadecyl-2-acetyl-sn-glycerol + H2O = 1-O-hexadecyl-sn-glycerol + acetate + H(+) [RHEA:38563]
  1,3-di-(9Z-octadecenoyl)-glycerol + H2O = 1-(9Z-octadecenoyl)-glycerol + (9Z)-octadecenoate + H(+) [RHEA:39939]
  1,2-di-(9Z-octadecenoyl)-glycerol + H2O = (9Z-octadecenoyl)-glycerol + (9Z)-octadecenoate + H(+) [RHEA:38455]
  all-trans-retinyl hexadecanoate + H2O = all-trans-retinol + hexadecanoate + H(+) [RHEA:13933]
  a monoacylglycerol + H2O = glycerol + a fatty acid + H(+) [RHEA:15245]
  2,3-di-(9Z)-octadecenoyl-sn-glycerol + H2O = 2-(9Z-octadecenoyl)-glycerol + (9Z)-octadecenoate + H(+) [RHEA:38383]
  1,2-di-(9Z-octadecenoyl)-glycerol + H2O = 2-(9Z-octadecenoyl)-glycerol + (9Z)-octadecenoate + H(+) [RHEA:38659]
  a diacylglycerol + H2O = a monoacylglycerol + a fatty acid + H(+) [RHEA:32731]
Member: triacylglycerol lipase (EC 3.1.1.3); hormone-sensitive lipase (EC 3.1.1.79). Genes: ENSCCRG00010039518.1 (A0A8C1NE64)
  a triacylglycerol + H2O = a diacylglycerol + a fatty acid + H(+) [RHEA:12044]
  1-(9Z-octadecenoyl)-glycerol + H2O = glycerol + (9Z)-octadecenoate + H(+) [RHEA:38487]
  1,2,3-tri-(9Z-octadecenoyl)-glycerol + H2O = di-(9Z)-octadecenoylglycerol + (9Z)-octadecenoate + H(+) [RHEA:38575]
  1,2-di-(9Z-octadecenoyl)-glycerol + (9Z)-octadecenoate + H(+) = 1,2,3-tri-(9Z-octadecenoyl)-glycerol + H2O [RHEA:38379]
  2-(9Z-octadecenoyl)-glycerol + H2O = glycerol + (9Z)-octadecenoate + H(+) [RHEA:38491]
  2-(5Z,8Z,11Z,14Z-eicosatetraenoyl)-glycerol + H2O = glycerol + (5Z,8Z,11Z,14Z)-eicosatetraenoate + H(+) [RHEA:26132]
  1,2-di-(9Z-octadecenoyl)-glycerol + H2O = (9Z-octadecenoyl)-glycerol + (9Z)-octadecenoate + H(+) [RHEA:38455]
  1,2-di-(9Z-octadecenoyl)-sn-glycerol + H2O = (9Z-octadecenoyl)-glycerol + (9Z)-octadecenoate + H(+) [RHEA:39935]
  all-trans-retinyl hexadecanoate + H2O = all-trans-retinol + hexadecanoate + H(+) [RHEA:13933]
  a diacylglycerol + H2O = a monoacylglycerol + a fatty acid + H(+) [RHEA:32731]
  cholesteryl (9Z-octadecenoate) + H2O = cholesterol + (9Z)-octadecenoate + H(+) [RHEA:33875]
  2,3-di-(9Z)-octadecenoyl-sn-glycerol + H2O = 2-(9Z-octadecenoyl)-glycerol + (9Z)-octadecenoate + H(+) [RHEA:38383]
  1,2-di-(9Z-octadecenoyl)-glycerol + H2O = 2-(9Z-octadecenoyl)-glycerol + (9Z)-octadecenoate + H(+) [RHEA:38659]
  a monoacylglycerol + H2O = glycerol + a fatty acid + H(+) [RHEA:15245]
  1-O-hexadecyl-2-acetyl-sn-glycerol + H2O = 1-O-hexadecyl-sn-glycerol + acetate + H(+) [RHEA:38563]
  1,3-di-(9Z-octadecenoyl)-glycerol + H2O = 1-(9Z-octadecenoyl)-glycerol + (9Z)-octadecenoate + H(+) [RHEA:39939]
Member: triacylglycerol lipase (EC 3.1.1.3); hormone-sensitive lipase (EC 3.1.1.79). Genes: ENSCCRG00010039518.1 (A0A8C1NEE6)
  a triacylglycerol + H2O = a diacylglycerol + a fatty acid + H(+) [RHEA:12044]
  1-(9Z-octadecenoyl)-glycerol + H2O = glycerol + (9Z)-octadecenoate + H(+) [RHEA:38487]
  1,2,3-tri-(9Z-octadecenoyl)-glycerol + H2O = di-(9Z)-octadecenoylglycerol + (9Z)-octadecenoate + H(+) [RHEA:38575]
  2-(9Z-octadecenoyl)-glycerol + H2O = glycerol + (9Z)-octadecenoate + H(+) [RHEA:38491]
  1,2-di-(9Z-octadecenoyl)-glycerol + (9Z)-octadecenoate + H(+) = 1,2,3-tri-(9Z-octadecenoyl)-glycerol + H2O [RHEA:38379]
  2-(5Z,8Z,11Z,14Z-eicosatetraenoyl)-glycerol + H2O = glycerol + (5Z,8Z,11Z,14Z)-eicosatetraenoate + H(+) [RHEA:26132]
  a monoacylglycerol + H2O = glycerol + a fatty acid + H(+) [RHEA:15245]
  all-trans-retinyl hexadecanoate + H2O = all-trans-retinol + hexadecanoate + H(+) [RHEA:13933]
  1-O-hexadecyl-2-acetyl-sn-glycerol + H2O = 1-O-hexadecyl-sn-glycerol + acetate + H(+) [RHEA:38563]
  1,2-di-(9Z-octadecenoyl)-glycerol + H2O = (9Z-octadecenoyl)-glycerol + (9Z)-octadecenoate + H(+) [RHEA:38455]
  a diacylglycerol + H2O = a monoacylglycerol + a fatty acid + H(+) [RHEA:32731]
  1,3-di-(9Z-octadecenoyl)-glycerol + H2O = 1-(9Z-octadecenoyl)-glycerol + (9Z)-octadecenoate + H(+) [RHEA:39939]
  1,2-di-(9Z-octadecenoyl)-sn-glycerol + H2O = (9Z-octadecenoyl)-glycerol + (9Z)-octadecenoate + H(+) [RHEA:39935]
  cholesteryl (9Z-octadecenoate) + H2O = cholesterol + (9Z)-octadecenoate + H(+) [RHEA:33875]
  2,3-di-(9Z)-octadecenoyl-sn-glycerol + H2O = 2-(9Z-octadecenoyl)-glycerol + (9Z)-octadecenoate + H(+) [RHEA:38383]
  1,2-di-(9Z-octadecenoyl)-glycerol + H2O = 2-(9Z-octadecenoyl)-glycerol + (9Z)-octadecenoate + H(+) [RHEA:38659]
Member: triacylglycerol lipase (EC 3.1.1.3); hormone-sensitive lipase (EC 3.1.1.79). Genes: ENSCCRG00010013410.1 (A0A8C1JER3)
  a triacylglycerol + H2O = a diacylglycerol + a fatty acid + H(+) [RHEA:12044]
  1-(9Z-octadecenoyl)-glycerol + H2O = glycerol + (9Z)-octadecenoate + H(+) [RHEA:38487]
  1,2,3-tri-(9Z-octadecenoyl)-glycerol + H2O = di-(9Z)-octadecenoylglycerol + (9Z)-octadecenoate + H(+) [RHEA:38575]
  2-(9Z-octadecenoyl)-glycerol + H2O = glycerol + (9Z)-octadecenoate + H(+) [RHEA:38491]
  1,2-di-(9Z-octadecenoyl)-glycerol + (9Z)-octadecenoate + H(+) = 1,2,3-tri-(9Z-octadecenoyl)-glycerol + H2O [RHEA:38379]
  2-(5Z,8Z,11Z,14Z-eicosatetraenoyl)-glycerol + H2O = glycerol + (5Z,8Z,11Z,14Z)-eicosatetraenoate + H(+) [RHEA:26132]
  a monoacylglycerol + H2O = glycerol + a fatty acid + H(+) [RHEA:15245]
  1,2-di-(9Z-octadecenoyl)-glycerol + H2O = (9Z-octadecenoyl)-glycerol + (9Z)-octadecenoate + H(+) [RHEA:38455]
  all-trans-retinyl hexadecanoate + H2O = all-trans-retinol + hexadecanoate + H(+) [RHEA:13933]
  1,2-di-(9Z-octadecenoyl)-sn-glycerol + H2O = (9Z-octadecenoyl)-glycerol + (9Z)-octadecenoate + H(+) [RHEA:39935]
  a diacylglycerol + H2O = a monoacylglycerol + a fatty acid + H(+) [RHEA:32731]
  1,3-di-(9Z-octadecenoyl)-glycerol + H2O = 1-(9Z-octadecenoyl)-glycerol + (9Z)-octadecenoate + H(+) [RHEA:39939]
  1-O-hexadecyl-2-acetyl-sn-glycerol + H2O = 1-O-hexadecyl-sn-glycerol + acetate + H(+) [RHEA:38563]
  2,3-di-(9Z)-octadecenoyl-sn-glycerol + H2O = 2-(9Z-octadecenoyl)-glycerol + (9Z)-octadecenoate + H(+) [RHEA:38383]
  1,2-di-(9Z-octadecenoyl)-glycerol + H2O = 2-(9Z-octadecenoyl)-glycerol + (9Z)-octadecenoate + H(+) [RHEA:38659]
  cholesteryl (9Z-octadecenoate) + H2O = cholesterol + (9Z)-octadecenoate + H(+) [RHEA:33875]
Member: triacylglycerol lipase (EC 3.1.1.3); hormone-sensitive lipase (EC 3.1.1.79). Genes: LOC109111854 (A0A8C1G878)
  a triacylglycerol + H2O = a diacylglycerol + a fatty acid + H(+) [RHEA:12044]
  1-(9Z-octadecenoyl)-glycerol + H2O = glycerol + (9Z)-octadecenoate + H(+) [RHEA:38487]
  1,2,3-tri-(9Z-octadecenoyl)-glycerol + H2O = di-(9Z)-octadecenoylglycerol + (9Z)-octadecenoate + H(+) [RHEA:38575]
  2-(9Z-octadecenoyl)-glycerol + H2O = glycerol + (9Z)-octadecenoate + H(+) [RHEA:38491]
  1,2-di-(9Z-octadecenoyl)-glycerol + (9Z)-octadecenoate + H(+) = 1,2,3-tri-(9Z-octadecenoyl)-glycerol + H2O [RHEA:38379]
  2-(5Z,8Z,11Z,14Z-eicosatetraenoyl)-glycerol + H2O = glycerol + (5Z,8Z,11Z,14Z)-eicosatetraenoate + H(+) [RHEA:26132]
  1,2-di-(9Z-octadecenoyl)-glycerol + H2O = (9Z-octadecenoyl)-glycerol + (9Z)-octadecenoate + H(+) [RHEA:38455]
  a monoacylglycerol + H2O = glycerol + a fatty acid + H(+) [RHEA:15245]
  all-trans-retinyl hexadecanoate + H2O = all-trans-retinol + hexadecanoate + H(+) [RHEA:13933]
  cholesteryl (9Z-octadecenoate) + H2O = cholesterol + (9Z)-octadecenoate + H(+) [RHEA:33875]
  2,3-di-(9Z)-octadecenoyl-sn-glycerol + H2O = 2-(9Z-octadecenoyl)-glycerol + (9Z)-octadecenoate + H(+) [RHEA:38383]
  1,2-di-(9Z-octadecenoyl)-glycerol + H2O = 2-(9Z-octadecenoyl)-glycerol + (9Z)-octadecenoate + H(+) [RHEA:38659]
  1-O-hexadecyl-2-acetyl-sn-glycerol + H2O = 1-O-hexadecyl-sn-glycerol + acetate + H(+) [RHEA:38563]
  1,2-di-(9Z-octadecenoyl)-sn-glycerol + H2O = (9Z-octadecenoyl)-glycerol + (9Z)-octadecenoate + H(+) [RHEA:39935]
  1,3-di-(9Z-octadecenoyl)-glycerol + H2O = 1-(9Z-octadecenoyl)-glycerol + (9Z)-octadecenoate + H(+) [RHEA:39939]
  a diacylglycerol + H2O = a monoacylglycerol + a fatty acid + H(+) [RHEA:32731]
Member: triacylglycerol lipase (EC 3.1.1.3); hormone-sensitive lipase (EC 3.1.1.79). Genes: ENSCCRG00010010449.1 (A0A8C1IXU0)
  a triacylglycerol + H2O = a diacylglycerol + a fatty acid + H(+) [RHEA:12044]
  1-(9Z-octadecenoyl)-glycerol + H2O = glycerol + (9Z)-octadecenoate + H(+) [RHEA:38487]
  1,2,3-tri-(9Z-octadecenoyl)-glycerol + H2O = di-(9Z)-octadecenoylglycerol + (9Z)-octadecenoate + H(+) [RHEA:38575]
  2-(9Z-octadecenoyl)-glycerol + H2O = glycerol + (9Z)-octadecenoate + H(+) [RHEA:38491]
  1,2-di-(9Z-octadecenoyl)-glycerol + (9Z)-octadecenoate + H(+) = 1,2,3-tri-(9Z-octadecenoyl)-glycerol + H2O [RHEA:38379]
  2-(5Z,8Z,11Z,14Z-eicosatetraenoyl)-glycerol + H2O = glycerol + (5Z,8Z,11Z,14Z)-eicosatetraenoate + H(+) [RHEA:26132]
  1,2-di-(9Z-octadecenoyl)-sn-glycerol + H2O = (9Z-octadecenoyl)-glycerol + (9Z)-octadecenoate + H(+) [RHEA:39935]
  cholesteryl (9Z-octadecenoate) + H2O = cholesterol + (9Z)-octadecenoate + H(+) [RHEA:33875]
  1,2-di-(9Z-octadecenoyl)-glycerol + H2O = (9Z-octadecenoyl)-glycerol + (9Z)-octadecenoate + H(+) [RHEA:38455]
  all-trans-retinyl hexadecanoate + H2O = all-trans-retinol + hexadecanoate + H(+) [RHEA:13933]
  a diacylglycerol + H2O = a monoacylglycerol + a fatty acid + H(+) [RHEA:32731]
  1-O-hexadecyl-2-acetyl-sn-glycerol + H2O = 1-O-hexadecyl-sn-glycerol + acetate + H(+) [RHEA:38563]
  1,3-di-(9Z-octadecenoyl)-glycerol + H2O = 1-(9Z-octadecenoyl)-glycerol + (9Z)-octadecenoate + H(+) [RHEA:39939]
  a monoacylglycerol + H2O = glycerol + a fatty acid + H(+) [RHEA:15245]
  2,3-di-(9Z)-octadecenoyl-sn-glycerol + H2O = 2-(9Z-octadecenoyl)-glycerol + (9Z)-octadecenoate + H(+) [RHEA:38383]
  1,2-di-(9Z-octadecenoyl)-glycerol + H2O = 2-(9Z-octadecenoyl)-glycerol + (9Z)-octadecenoate + H(+) [RHEA:38659]

Pathway: triacylglycerol degradation (glycerolipid metabolism) in Cyprinus carpio.
